Organism: Enterobacter cloacae subsp. cloacae ATCC 13047. Proteins placed by automatic annotation (unreviewed entries).

Sub-pathway: prephenate from chorismate
Step 1 of 1: chorismate mutase (EC 5.4.99.5); prephenate dehydrogenase (EC 1.3.1.12). Genes: ECL_03931 (A0A0H3CQ99)
  chorismate = prephenate [RHEA:13897]
  prephenate + NAD(+) = 3-(4-hydroxyphenyl)pyruvate + CO2 + NADH [RHEA:13869]
Step 1 of 1: chorismate mutase (EC 5.4.99.5); prephenate dehydratase (EC 4.2.1.51). Genes: ECL_03929 (A0A0H3CNH5)
  chorismate = prephenate [RHEA:13897]
  prephenate + H(+) = 3-phenylpyruvate + CO2 + H2O [RHEA:21648]

Not placed at a step:
Other members. Genes: ECL_03312 (A0A0H3CNS8), ECL_03313 (A0A0H3CQP3)

Pathway: prephenate biosynthesis (metabolic intermediate biosynthesis) in Enterobacter cloacae subsp. cloacae ATCC 13047.
